52773.3 (emmamglass/PATHGENN): Pyruvate metabolism
Organism: Schaalia meyeri
6 reactions and 9 genes.
The model file names no subsystems; reactions are grouped by the subsystem or pathway that their identifiers have in BiGG, VMH, KEGG or MetaCyc, so a group may be only a fragment of its pathway.
The model names genes by KEGG entries, such as amy:ADJ76_00900. These are probably homologs, not this organism's own genes.

1. Glyoxalase Ii (rxn33079_c), EC 3.1.2.6
   (R)-S-Lactoylglutathione + H2O ⇌ GSH + D-Lactate + H+  (cytosol)
   Genes: amy:ADJ76_00900 or amy:ADJ76_02775 or pfr:PFREUD_02470

2. (R)-S-Lactoylglutathione methylglyoxal-lyase (isomerizing) (rxn38132_c), EC 4.4.1.5
   (R)-S-Lactoylglutathione ⇌ 2-Oxopropanal + GSH  (cytosol)
   Genes: amy:ADJ76_08835

3. 'malic' enzyme (rxn37872_c), EC 1.1.1.38, 1.1.1.39
   NAD + L-Malate ⇌ NADH + CO2 + Pyruvate  (cytosol)
   Genes: amy:ADJ76_01800

4. Pyruvate Formate Lyase (rxn34258_c), EC 2.3.1.54
   CoA + Pyruvate ⇌ Acetyl-CoA + Formate  (cytosol)
   Genes: amy:ADJ76_04245 or amy:ADJ76_04250

5. Ppdk (rxn20655_c), EC 2.7.9.1
   ATP + Phosphate + Pyruvate → PPi + AMP + Phosphoenolpyruvate + 2 H+  (cytosol)
   Genes: amy:ADJ76_06575

6. NTP:pyruvate O2-phosphotransferase (rxn01667_c), EC 2.7.1.40
   NTP + Pyruvate ⇌ NDP + Phosphoenolpyruvate + H+  (cytosol)
   Genes: soo:FBF35_05625

Genes: amy:ADJ76_04245, amy:ADJ76_04250, amy:ADJ76_00900, amy:ADJ76_02775, pfr:PFREUD_02470, amy:ADJ76_08835, amy:ADJ76_06575, amy:ADJ76_01800, soo:FBF35_05625